Chlorella Ohadii GEM (fayazsoleymani/c_ohadii_GEM): Entner-Doudoroff pathway II (non-phosphorylative)
Organism: Chlorella ohadii
4 reactions and 7 genes.
The model file names no subsystems; reactions are grouped by the subsystem or pathway that their identifiers have in BiGG, VMH, KEGG or MetaCyc, so a group may be only a fragment of its pathway.

1. pyruvate:ferredoxin oxidoreductase;pyruvate synthase;pyruvate-ferredoxin oxidoreductase;pyruvate ferredoxin oxidoreductase (PYRUFLAVREDUCT-RXN), EC 1.2.7.1
   CoA + pyruvate + 2 Oxidized-ferredoxins → acetyl-CoA + CO2 + H+ + 2 Reduced-ferredoxins  (cytoplasm)
   Genes: KAI7839640.1

2. gluconolactonase (GLUCONOLACT-RXN), EC 3.1.1.17
   D-glucono-1,5-lactone [cytoplasm] + H2O [cytoplasm] + 4.86403e-06 prot_KAI7840589.1 [0] → D-gluconate [cytoplasm] + H+ [cytoplasm]
   Genes: KAI7843164.1

3. D-glyceraldehyde dehydrogenase_mitochondrion (GLYCERALDEHYDE-DEHYDRO-RXN), EC 1.2.99.8
   H2O + Acceptor + D-glyceraldehyde → H+ + Donor-H2 + (R)-glycerate  (mitochondrion)
   Genes: KAI7838277.1 or KAI7843054.1 or KAI7843680.1 or KAI7845087.1

4. phosphoglycerate enolase;phosphopyruvate hydratase (2PGADEHYDRAT-RXN_r), EC 4.2.1.11
   phosphoenolpyruvate + H2O → 2-phospho-D-glycerate  (cytoplasm)
   Genes: KAI7836164.1

Genes: KAI7839640.1, KAI7843164.1, KAI7838277.1, KAI7843054.1, KAI7843680.1, KAI7845087.1, KAI7836164.1